Organism: Xaviernesmea oryzae. Proteins placed by automatic annotation (unreviewed entries).

Sub-pathway: D-ribose 5-phosphate from beta-D-ribopyranose
Step 2 of 2: ribokinase (EC 2.7.1.15). Genes: rbsK (BJF93_05045, A0A1Q9AUW8)
  D-ribose + ATP = D-ribose 5-phosphate + ADP + H(+) [RHEA:13697]

Pathway: D-ribose degradation (carbohydrate metabolism) in Xaviernesmea oryzae.
